Thiamine metabolism - Thermogutta terrifontis
KEGG pathway ttf00730
Organism: Thermogutta terrifontis (Prokaryotes > Bacteria > Planctomycetota > Thermogutta)
Genes are placed on KEGG's reference pathway by orthology. The organism may not use every step.
Class: Metabolism > Metabolism of cofactors and vitamins

Thiamine biosynthesis, prokaryotes, AIR (+ DXP/tyrosine) => TMP/TPP (module M00127, partly present)
(1) Sulfur-carrier protein => Adenylyl-[sulfur-carrier protein]. Reaction R07459. No gene is listed for this step.
(2) Adenylyl-[sulfur-carrier protein] => Thiocarboxy-[sulfur-carrier protein]. [Enzyme]-S-sulfanylcysteine + Adenylyl-[sulfur-carrier protein] + Reduced acceptor <=> AMP + Thiocarboxy-[sulfur-carrier protein] + [Enzyme]-cysteine + Acceptor (R07461, EC 2.8.1.4). Catalysed by tRNA uracil 4-sulfurtransferase: THTE_0503.
(3) New starting compound: L-Tyrosine => Iminoglycine. L-Tyrosine + S-Adenosyl-L-methionine + Reduced acceptor <=> Iminoglycine + 4-Cresol + 5'-Deoxyadenosine + L-Methionine + Acceptor (R10246, EC 4.1.99.19). Catalysed by 2-iminoacetate synthase: THTE_0218, THTE_3028.
(4) 1-Deoxy-D-xylulose 5-phosphate + Iminoglycine + Thiocarboxy-[sulfur-carrier protein] => 2-[(2R,5Z)-2-Carboxy-4-methylthiazol-5(2H)-ylidene]ethyl phosphate. 1-Deoxy-D-xylulose 5-phosphate + Iminoglycine + Thiocarboxy-[sulfur-carrier protein] <=> 2-[(2R,5Z)-2-Carboxy-4-methylthiazol-5(2H)-ylidene]ethyl phosphate + Sulfur-carrier protein + 2 H2O (R10247, EC 2.8.1.10). Catalysed by thiazole synthase: THTE_1653.
(5) 2-[(2R,5Z)-2-Carboxy-4-methylthiazol-5(2H)-ylidene]ethyl phosphate => 2-(2-Carboxy-4-methylthiazol-5-yl)ethyl phosphate. Reaction R09977. No gene is listed for this step.
(6) New starting compound: Aminoimidazole ribotide => 4-Amino-2-methyl-5-(phosphooxymethyl)pyrimidine. Aminoimidazole ribotide + S-Adenosyl-L-methionine <=> 4-Amino-2-methyl-5-(phosphooxymethyl)pyrimidine + 5'-Deoxyadenosine + L-Methionine + Formate + CO (R03472, EC 4.1.99.17). Catalysed by phosphomethylpyrimidine synthase: THTE_0204.
(7) 4-Amino-2-methyl-5-(phosphooxymethyl)pyrimidine => 4-Amino-5-hydroxymethyl-2-methylpyrimidine diphosphate. ATP + 4-Amino-2-methyl-5-(phosphooxymethyl)pyrimidine <=> ADP + 4-Amino-5-hydroxymethyl-2-methylpyrimidine diphosphate (R04509, EC 2.7.4.7). Catalysed by hydroxymethylpyrimidine/phosphomethylpyrimidine kinase: THTE_4395.
(8) 4-Amino-5-hydroxymethyl-2-methylpyrimidine diphosphate + 2-(2-Carboxy-4-methylthiazol-5-yl)ethyl phosphate => Thiamin monophosphate. 4-Amino-5-hydroxymethyl-2-methylpyrimidine diphosphate + 2-(2-Carboxy-4-methylthiazol-5-yl)ethyl phosphate <=> Thiamin monophosphate + Diphosphate + CO2 (R10712, EC 2.5.1.3). Catalysed by thiamine-phosphate pyrophosphorylase: THTE_3106.
(9) Thiamin monophosphate => Thiamin diphosphate. ATP + Thiamin monophosphate <=> ADP + Thiamin diphosphate (R00617, EC 2.7.4.16). Catalysed by thiamine-monophosphate kinase: THTE_1376.

Thiamine salvage pathway, HMP/HET => TMP (module M00899, partly present)
(1) 5-(2-Hydroxyethyl)-4-methylthiazole => 4-Methyl-5-(2-phosphooxyethyl)thiazole. Reaction R04448. No gene is listed for this step.
(2) New starting compound: 4-Amino-5-hydroxymethyl-2-methylpyrimidine => 4-Amino-2-methyl-5-(phosphooxymethyl)pyrimidine. ATP + 4-Amino-5-hydroxymethyl-2-methylpyrimidine <=> ADP + 4-Amino-2-methyl-5-(phosphooxymethyl)pyrimidine (R03471, EC 2.7.1.49). Catalysed by hydroxymethylpyrimidine/phosphomethylpyrimidine kinase: THTE_4395.
(3) 4-Amino-2-methyl-5-(phosphooxymethyl)pyrimidine => 4-Amino-5-hydroxymethyl-2-methylpyrimidine diphosphate. Reaction R04509 (THTE_4395), as in step 7 of module M00127.
(4) 4-Amino-5-hydroxymethyl-2-methylpyrimidine diphosphate + 4-Methyl-5-(2-phosphooxyethyl)thiazole => Thiamin monophosphate. 4-Amino-5-hydroxymethyl-2-methylpyrimidine diphosphate + 4-Methyl-5-(2-phosphooxyethyl)thiazole <=> Diphosphate + Thiamin monophosphate (R03223, EC 2.5.1.3). Catalysed by thiamine-phosphate pyrophosphorylase: THTE_3106.

Further reactions
* Thiamin monophosphate => Thiamine. Thiamin monophosphate + H2O <=> Thiamine + Orthophosphate (R02135, EC 3.1.3.1, 3.1.3.100). Catalysed by alkaline phosphatase: THTE_0405; ribosome biogenesis GTPase / thiamine phosphate phosphatase: THTE_3562.
* Thiamin diphosphate => Thiamin monophosphate. Thiamin diphosphate + H2O <=> Thiamin monophosphate + Orthophosphate (R00615, EC 3.6.1.-). Catalysed by ribosome biogenesis GTPase / thiamine phosphate phosphatase: THTE_3562.
* Thiamin diphosphate => Thiamin triphosphate. Thiamin diphosphate + ADP <=> Thiamin triphosphate + AMP (R11319, EC 2.7.4.3). Catalysed by adenylate kinase: THTE_1407.
* D-Glyceraldehyde 3-phosphate + Pyruvate => 1-Deoxy-D-xylulose 5-phosphate. Pyruvate + D-Glyceraldehyde 3-phosphate <=> 1-Deoxy-D-xylulose 5-phosphate + CO2 (R05636, EC 2.2.1.7). Catalysed by 1-deoxy-D-xylulose-5-phosphate synthase: THTE_1981.
* [Enzyme]-cysteine + L-Cysteine => [Enzyme]-S-sulfanylcysteine. [Enzyme]-cysteine + L-Cysteine <=> [Enzyme]-S-sulfanylcysteine + L-Alanine (R07460, EC 2.8.1.7). Catalysed by cysteine desulfurase: THTE_3145, THTE_3738.
